Lipid metabolism > lipid degradation > sphingolipid degradation > sphingosine-1-phosphate lyase
Medicago truncatula, MapMan bin assignment (PLAZA 5.0)

Identifier: 5.7.5.4
Parent bin: Lipid metabolism > lipid degradation > sphingolipid degradation

Genes assigned to this bin (1):
- Medtr7g022310
